Organism: Oryza sativa Japonica Group
Source: PlantRegMap (part 5 of 10)

Genes with the motif in their promoter, continued:
LOC_Os05g29020, LOC_Os10g07120, LOC_Os02g07970, LOC_Os03g59760, LOC_Os02g11080, LOC_Os03g24320, LOC_Os06g33590, LOC_Os06g33170, LOC_Os06g32220, LOC_Os02g30050, LOC_Os08g18060, LOC_Os06g12850, LOC_Os10g02350, LOC_Os04g12980, LOC_Os03g20200, LOC_Os04g42880, LOC_Os01g53250, LOC_Os06g41610, LOC_Os03g15120, LOC_Os12g34796, LOC_Os01g39670, LOC_Os03g07700, LOC_Os04g01520, LOC_Os03g61700, LOC_Os01g24600,
LOC_Os03g30690, LOC_Os12g04880, LOC_Os01g74146, LOC_Os07g48880, LOC_Os06g43270, LOC_Os05g11840, LOC_Os06g20180, LOC_Os12g17804, LOC_Os03g11690, LOC_Os12g38670, LOC_Os09g15520, LOC_Os05g51970, LOC_Os01g50420, LOC_Os02g40170, LOC_Os02g18830, LOC_Os01g62700, LOC_Os05g14370, LOC_Os03g26960, LOC_Os02g44880, LOC_Os07g41800, LOC_Os01g08790, LOC_Os01g02310, LOC_Os04g21660, LOC_Os12g22780, LOC_Os01g37090,
LOC_Os03g37140, LOC_Os06g08870, LOC_Os01g16970, LOC_Os10g07420, LOC_Os05g06440, LOC_Os01g71050, LOC_Os02g38210, LOC_Os01g03860, LOC_Os10g07430, LOC_Os05g04770, LOC_Os05g26560, LOC_Os06g36080, LOC_Os03g61690, LOC_Os04g04230, LOC_Os10g03530, LOC_Os11g10190, LOC_Os07g10810, LOC_Os01g09110, LOC_Os12g36030, LOC_Os04g10600, LOC_Os10g39900, LOC_Os01g06600, LOC_Os01g21490, LOC_Os02g07770, LOC_Os12g13760,
LOC_Os04g16190, LOC_Os03g15380, LOC_Os06g39560, LOC_Os09g07990, LOC_Os05g43210, LOC_Os05g41590, LOC_Os10g37780, LOC_Os04g17660, LOC_Os03g39370, LOC_Os07g13319, LOC_Os01g58870, LOC_Os02g32960, LOC_Os07g40670, LOC_Os09g20700, LOC_Os06g04840, LOC_Os03g39390, LOC_Os12g32080, LOC_Os12g07760, LOC_Os08g35948, LOC_Os02g28970, LOC_Os04g07610, LOC_Os05g05520, LOC_Os01g21860, LOC_Os06g44830, LOC_Os08g26080,
LOC_Os04g50750, LOC_Os06g40390, LOC_Os05g06370, LOC_Os05g06330, LOC_Os09g38530, LOC_Os06g13730, LOC_Os07g27470, LOC_Os05g12000, LOC_Os02g34790, LOC_Os01g32000, LOC_Os10g02720, LOC_Os11g05400, LOC_Os01g48070, LOC_Os11g04954, LOC_Os12g26540, LOC_Os05g15400, LOC_Os05g27880, LOC_Os06g42350, LOC_Os03g37760, LOC_Os11g47260, LOC_Os04g12340, LOC_Os01g70525, LOC_Os06g21190, LOC_Os01g60450, LOC_Os07g42880,
LOC_Os11g20290, LOC_Os07g38600, LOC_Os01g63750, LOC_Os12g37160, LOC_Os06g05910, LOC_Os07g41630, LOC_Os12g33320, LOC_Os02g50460, LOC_Os12g15860, LOC_Os09g08270, LOC_Os12g15670, LOC_Os12g37630, LOC_Os04g58970, LOC_Os10g06930, LOC_Os05g39230, LOC_Os06g01640, LOC_Os12g14120, LOC_Os04g02330, LOC_Os09g39760, LOC_Os06g03130, LOC_Os06g07430, LOC_Os07g36260, LOC_Os01g58350, LOC_Os03g49730, LOC_Os11g14320,
LOC_Os09g37920, LOC_Os06g41650, LOC_Os08g33120, LOC_Os10g30300, LOC_Os10g35140, LOC_Os02g32220, LOC_Os02g50720, LOC_Os06g46550, LOC_Os05g06050, LOC_Os05g31730, LOC_Os02g52440, LOC_Os01g04230, LOC_Os06g21420, LOC_Os07g22280, LOC_Os06g11530, LOC_Os01g51730, LOC_Os06g38130, LOC_Os10g03820, LOC_Os08g44060, LOC_Os12g35920, LOC_Os04g13930, LOC_Os01g26950, LOC_Os01g51590, LOC_Os01g22150, LOC_Os02g06870,
LOC_Os05g20440, LOC_Os07g49090, LOC_Os12g13740, LOC_Os03g24300, LOC_Os06g41990, LOC_Os05g44390, LOC_Os05g27200, LOC_Os11g13400, LOC_Os10g29340, LOC_Os09g01680, LOC_Os02g01040, LOC_Os04g47010, LOC_Os09g21140, LOC_Os10g36210, LOC_Os02g53400, LOC_Os07g02350, LOC_Os11g37910, LOC_Os12g37870, LOC_Os03g63440, LOC_Os10g34810, LOC_Os10g39160, ChrSy.fgenesh.gene.74, LOC_Os11g07020, LOC_Os08g22054, LOC_Os03g26500,
LOC_Os08g43000, LOC_Os01g27320, LOC_Os05g46170, LOC_Os04g01410, LOC_Os02g55940, LOC_Os01g20190, LOC_Os06g01920, LOC_Os02g47130, LOC_Os08g35900, LOC_Os04g34480, LOC_Os03g54930, LOC_Os03g61800, LOC_Os11g41920, LOC_Os01g45780, LOC_Os09g36220, LOC_Os09g21780, LOC_Os01g44980, LOC_Os04g52890, LOC_Os03g12230, LOC_Os05g38110, LOC_Os03g63880, LOC_Os05g03060, LOC_Os11g09970, LOC_Os08g15860, LOC_Os04g48720,
LOC_Os03g45980, LOC_Os06g10770, LOC_Os01g45990, LOC_Os11g32170, LOC_Os01g66520, LOC_Os10g35110, LOC_Os05g50930, LOC_Os09g11300, LOC_Os07g27710, LOC_Os12g04740, LOC_Os06g44870, LOC_Os02g46440, LOC_Os02g46820, LOC_Os03g50760, LOC_Os02g57380, LOC_Os10g42210, LOC_Os10g10720, LOC_Os02g15220, LOC_Os03g55784, LOC_Os04g58580, LOC_Os01g03160, LOC_Os03g12380, LOC_Os08g38720, LOC_Os06g19900, LOC_Os08g19850,
LOC_Os12g06110, LOC_Os09g28550, LOC_Os11g04500, LOC_Os04g31230, LOC_Os09g10970, LOC_Os05g50420, LOC_Os07g25160, LOC_Os02g27490, LOC_Os08g12680, LOC_Os08g28880, LOC_Os06g06900, LOC_Os02g01380, LOC_Os07g38220, LOC_Os05g47810, LOC_Os04g29250, LOC_Os04g16160, LOC_Os08g23900, LOC_Os11g02810, LOC_Os11g34360, LOC_Os07g16960, LOC_Os11g06940, LOC_Os02g18370, LOC_Os12g08680, LOC_Os07g38010, LOC_Os06g47590,
LOC_Os11g04330, LOC_Os06g08410, LOC_Os06g13950, LOC_Os01g14800, LOC_Os09g16870, LOC_Os05g34070, LOC_Os01g36540, LOC_Os04g47370, LOC_Os11g02840, LOC_Os12g41020, LOC_Os03g33780, LOC_Os12g08720, LOC_Os12g04000, LOC_Os01g22440, LOC_Os06g14040, LOC_Os02g51650, LOC_Os03g07600, LOC_Os06g49490, LOC_Os09g01210, LOC_Os07g15910, LOC_Os02g17990, LOC_Os09g24500, LOC_Os01g40240, LOC_Os03g13614, LOC_Os04g20650,
LOC_Os12g25240, LOC_Os05g06010, LOC_Os07g46660, LOC_Os06g06130, LOC_Os12g24620, LOC_Os11g11680, LOC_Os06g12290, LOC_Os08g03820, LOC_Os05g38530, LOC_Os11g16350, LOC_Os04g31310, LOC_Os04g12950, LOC_Os08g19820, LOC_Os03g25820, LOC_Os06g38400, LOC_Os06g20030, LOC_Os06g13410, LOC_Os11g43620, LOC_Os08g38420, LOC_Os04g40420, LOC_Os02g21830, LOC_Os01g39320, LOC_Os11g18520, LOC_Os02g02810, LOC_Os05g04070,
LOC_Os10g16450, LOC_Os07g30650, LOC_Os03g51260, LOC_Os06g05110, LOC_Os10g05050, LOC_Os12g27050, LOC_Os05g42140, LOC_Os01g22390, LOC_Os11g04900, LOC_Os04g33650, LOC_Os02g41940, LOC_Os08g06460, LOC_Os08g14650, LOC_Os10g17110, LOC_Os08g14420, LOC_Os11g04295, LOC_Os04g17230, LOC_Os03g13760, LOC_Os12g11090, LOC_Os08g32430, LOC_Os06g46580, LOC_Os01g08600, LOC_Os12g33060, LOC_Os04g43050, LOC_Os06g34040,
LOC_Os06g17510, LOC_Os08g41320, LOC_Os09g11350, LOC_Os04g35880, LOC_Os05g45610, LOC_Os07g25220, LOC_Os02g03330, LOC_Os06g10970, LOC_Os03g18220, LOC_Os09g31050, LOC_Os11g43300, LOC_Os07g37790, LOC_Os03g53510, LOC_Os10g33680, LOC_Os10g25300, LOC_Os12g04390, LOC_Os01g65970, LOC_Os01g31650, LOC_Os01g08310, LOC_Os05g31600, LOC_Os04g29050, LOC_Os05g48120, LOC_Os01g39100, LOC_Os06g25500, LOC_Os01g16440,
LOC_Os08g07450, LOC_Os07g29560, LOC_Os03g51930, LOC_Os05g44650, LOC_Os05g19630, LOC_Os03g45480, LOC_Os04g28850, LOC_Os03g33450, LOC_Os02g18650, LOC_Os03g30200, LOC_Os09g35870, LOC_Os01g34460, LOC_Os02g40150, LOC_Os10g40820, LOC_Os06g33470, LOC_Os11g33220, LOC_Os04g48320, LOC_Os06g22829, LOC_Os04g07920, LOC_Os03g58180, LOC_Os01g46680, LOC_Os12g38100, LOC_Os08g06200, LOC_Os09g08060, LOC_Os12g21690,
LOC_Os04g53790, LOC_Os07g34330, LOC_Os06g41190, LOC_Os04g46910, wsl8, LOC_Os11g37540, LOC_Os07g45320, LOC_Os07g04850, LOC_Os10g01310, LOC_Os02g33980, LOC_Os02g11950, LOC_Os07g38670, LOC_Os04g39660, LOC_Os07g30800, LOC_Os04g05600, LOC_Os01g43630, LOC_Os02g18270, LOC_Os01g73750, LOC_Os02g39180, LOC_Os12g31830, LOC_Os06g01470, LOC_Os03g08350, LOC_Os11g39780, LOC_Os08g04939, LOC_Os08g30560,
LOC_Os06g19820, LOC_Os06g36910, LOC_Os10g02920, LOC_Os01g02980, LOC_Os10g30100, LOC_Os12g29400, LOC_Os10g09800, LOC_Os03g32630, LOC_Os02g22500, LOC_Os01g54360, LOC_Os04g20220, LOC_Os07g02720, LOC_Os04g09590, LOC_Os05g30750, LOC_Os12g16610, LOC_Os12g16524, LOC_Os12g32530, LOC_Os12g08710, LOC_Os06g29360, LOC_Os03g07994, LOC_Os06g47630, LOC_Os05g06770, LOC_Os09g38600, LOC_Os03g26730, LOC_Os08g35050,
LOC_Os09g35000, LOC_Os10g22540, LOC_Os03g36650, LOC_Os10g24450, LOC_Os11g41300, LOC_Os10g13610, LOC_Os04g48970, LOC_Os04g32870, LOC_Os12g27080, LOC_Os05g31560, LOC_Os02g58610, LOC_Os07g39950, LOC_Os02g35650, LOC_Os07g06560, LOC_Os01g68160, LOC_Os02g07120, LOC_Os02g04690, LOC_Os05g27180, LOC_Os09g11005, LOC_Os01g07500, LOC_Os03g03130, LOC_Os03g20600, LOC_Os05g37480, LOC_Os10g40080, LOC_Os11g06220,
LOC_Os01g59009, LOC_Os09g36180, LOC_Os03g13325, LOC_Os04g54340, LOC_Os10g01006, LOC_Os07g07000, LOC_Os02g40880, LOC_Os10g04010, LOC_Os06g10460, LOC_Os10g06600, LOC_Os08g23820, LOC_Os01g66240, LOC_Os04g34510, LOC_Os01g38890, LOC_Os10g02670, LOC_Os03g52420, LOC_Os03g19800, LOC_Os02g07810, LOC_Os03g49240, LOC_Os12g11610, LOC_Os12g34290, LOC_Os12g34360, LOC_Os02g51780, LOC_Os04g05340, LOC_Os08g41100,
LOC_Os01g39780, LOC_Os06g47410, LOC_Os02g37890, LOC_Os11g34700, LOC_Os05g19710, LOC_Os01g74180, LOC_Os05g46120, LOC_Os11g29800, LOC_Os01g62910, NAP1;1, LOC_Os09g30190, LOC_Os03g19570, LOC_Os12g34960, LOC_Os06g44570, LOC_Os08g41590, LOC_Os03g41070, LOC_Os08g31210, LOC_Os02g22010, LOC_Os02g01470, LOC_Os03g57690, LOC_Os11g44350, LOC_Os11g35770, LOC_Os12g11750, LOC_Os01g14840, LOC_Os01g08640,
LOC_Os12g11040, LOC_Os09g08360, LOC_Os12g04380, LOC_Os10g27274, LOC_Os08g43360, LOC_Os05g27590, LOC_Os01g32184, LOC_Os10g08400, LOC_Os02g39100, LOC_Os01g22430, LOC_Os07g39100, LOC_Os05g50880, LOC_Os09g20410, LOC_Os06g08110, LOC_Os02g07490, LOC_Os01g01830, LOC_Os01g28000, LOC_Os11g31110, LOC_Os01g10780, LOC_Os11g18980, LOC_Os12g33580, LOC_Os05g35630, LOC_Os04g22140, LOC_Os09g23880, LOC_Os11g42740,
LOC_Os01g66190, LOC_Os06g33210, LOC_Os10g26330, LOC_Os01g18010, LOC_Os12g34802, LOC_Os09g06634, LOC_Os05g38280, LOC_Os08g23460, LOC_Os04g27850, LOC_Os09g16380, LOC_Os12g33080, LOC_Os07g15800, LOC_Os02g52030, LOC_Os02g12240, LOC_Os10g19850, LOC_Os01g64050, LOC_Os11g31780, LOC_Os03g26310, LOC_Os01g72700, LOC_Os08g37090, LOC_Os12g41670, LOC_Os05g24910, LOC_Os05g51110, LOC_Os03g52620, LOC_Os07g49420,
LOC_Os02g01720, LOC_Os02g16460, LOC_Os02g44642, LOC_Os06g02760, LOC_Os04g26680, LOC_Os03g36080, LOC_Os02g45140, LOC_Os05g24540, LOC_Os02g16300, LOC_Os02g39540, LOC_Os12g40440, LOC_Os03g14860, LOC_Os02g27570, LOC_Os02g19740, LOC_Os09g04508, LOC_Os02g39350, LOC_Os09g10630, LOC_Os07g41140, LOC_Os12g38370, LOC_Os02g19580, LOC_Os04g28320, LOC_Os03g05630, LOC_Os11g25650, LOC_Os05g02080, LOC_Os04g10780,
LOC_Os12g08280, LOC_Os01g46710, LOC_Os11g06010, LOC_Os11g02480, LOC_Os03g21870, LOC_Os06g01890, LOC_Os07g32950, LOC_Os04g57930, LOC_Os01g03210, LOC_Os09g32860, LOC_Os05g43720, LOC_Os01g01019, LOC_Os03g37440, LOC_Os10g30340, LOC_Os07g33520, LOC_Os05g03080, LOC_Os11g28490, LOC_Os02g56320, LOC_Os04g36000, LOC_Os12g15590, LOC_Os10g42250, LOC_Os01g09310, LOC_Os01g37340, LOC_Os02g05300, LOC_Os04g43960,
LOC_Os08g01510, LOC_Os09g38750, LOC_Os06g43630, LOC_Os03g01060, LOC_Os03g27360, LOC_Os03g43570, LOC_Os07g36450, LOC_Os04g42010, LOC_Os11g39940, LOC_Os04g26140, LOC_Os06g07878, LOC_Os09g32130, LOC_Os03g54030, LOC_Os08g19140, LOC_Os03g63590, LOC_Os06g39344, LOC_Os01g59390, LOC_Os02g06410, LOC_Os02g46320, LOC_Os12g32060, LOC_Os01g35370, LOC_Os03g54190, LOC_Os01g54860, LOC_Os07g08810, LOC_Os10g26550,
LOC_Os10g05540, LOC_Os08g03830, LOC_Os04g43140, LOC_Os03g05800, LOC_Os11g11620, LOC_Os05g06140, LOC_Os06g02930, LOC_Os11g32560, LOC_Os07g42600, LOC_Os12g39250, LOC_Os01g62140, LOC_Os02g46200, LOC_Os09g39130, LOC_Os09g04030, LOC_Os05g12550, LOC_Os10g42480, LOC_Os02g42070, LOC_Os11g35900, LOC_Os01g22570, LOC_Os01g36830, LOC_Os06g08300, LOC_Os02g47620, LOC_Os01g19670, LOC_Os02g18780, LOC_Os03g06270,
LOC_Os04g21040, LOC_Os09g01420, LOC_Os03g60440, LOC_Os01g37220, LOC_Os07g36460, LOC_Os10g40160, LOC_Os02g48910, LOC_Os02g14180, LOC_Os06g33570, LOC_Os10g30490, LOC_Os01g21144, LOC_Os03g12400, LOC_Os08g05420, LOC_Os01g53170, LOC_Os04g14130, LOC_Os10g10630, LOC_Os09g12570, LOC_Os03g30640, LOC_Os07g34740, LOC_Os12g34720, LOC_Os01g62040, LOC_Os08g15560, LOC_Os01g69080, LOC_Os05g22980, LOC_Os01g40620,
LOC_Os03g52000, LOC_Os02g36960, LOC_Os06g37880, LOC_Os02g45590, LOC_Os03g46850, LOC_Os11g37070, LOC_Os07g12380, LOC_Os08g23980, LOC_Os09g12180, LOC_Os03g08284, LOC_Os11g38510, LOC_Os11g35100, LOC_Os01g43500, LOC_Os03g21980, LOC_Os06g33980, LOC_Os09g21270, LOC_Os05g30760, LOC_Os02g39490, LOC_Os05g41880, LOC_Os10g29580, LOC_Os08g37280, LOC_Os04g30230, LOC_Os08g33290, LOC_Os08g17270, LOC_Os03g46310,
LOC_Os11g22330, LOC_Os11g33462, LOC_Os09g28610, LOC_Os04g11270, LOC_Os02g32920, LOC_Os12g18080, LOC_Os02g09510, LOC_Os02g50080, LOC_Os12g40419, LOC_Os06g28950, LOC_Os04g21710, LOC_Os10g41800, LOC_Os01g48140, LOC_Os11g31500, LOC_Os06g37530, LOC_Os03g43330, LOC_Os08g12350, LOC_Os12g03090, LOC_Os02g42220, LOC_Os10g34540, LOC_Os04g57370, LOC_Os05g48870, LOC_Os05g19010, LOC_Os12g09850, LOC_Os05g21060,
LOC_Os05g34490, LOC_Os03g42760, LOC_Os02g39810, LOC_Os04g35580, LOC_Os01g27060, LOC_Os05g50240, LOC_Os09g30160, LOC_Os05g05220, LOC_Os01g74310, LOC_Os01g21800, LOC_Os05g24210, LOC_Os06g21880, LOC_Os12g14150, LOC_Os03g36910, LOC_Os04g33410, LOC_Os11g07480, LOC_Os09g22140, LOC_Os06g44760, LOC_Os05g07050, LOC_Os02g03590, LOC_Os04g23689, LOC_Os09g15720, LOC_Os05g45940, LOC_Os06g33620, LOC_Os04g41238,
LOC_Os01g72200, LOC_Os01g71590, LOC_Os11g41870, LOC_Os07g08710, LOC_Os01g35910, LOC_Os11g43610, LOC_Os01g53220, LOC_Os02g36570, LOC_Os04g06400, LOC_Os10g36610, LOC_Os04g57480, LOC_Os08g14350, LOC_Os12g08120, LOC_Os01g52590, LOC_Os06g42320, LOC_Os11g07420, LOC_Os01g15860, LOC_Os11g05170, LOC_Os04g06870, LOC_Os11g19220, LOC_Os06g35790, LOC_Os01g21810, LOC_Os11g35680, LOC_Os07g43080, LOC_Os08g29520,
LOC_Os08g37920, LOC_Os02g10060, MHZ4, LOC_Os06g47120, LOC_Os11g05150, LOC_Os05g05050, LOC_Os10g40410, LOC_Os10g28810, LOC_Os02g41980, LOC_Os12g37720, LOC_Os02g35170, LOC_Os12g28850, LOC_Os12g06870, LOC_Os03g42440, LOC_Os07g24850, LOC_Os07g09590, LOC_Os03g52310, LOC_Os03g47590, LOC_Os12g25350, LOC_Os01g07170, LOC_Os11g16430, LOC_Os07g28790, LOC_Os06g08660, LOC_Os05g06520, LOC_Os05g48940,
LOC_Os07g47900, LOC_Os08g35640, LOC_Os08g19810, LOC_Os01g15850, LOC_Os02g27910, LOC_Os02g30330, LOC_Os04g06650, LOC_Os06g16680, LOC_Os07g20120, LOC_Os02g17660, LOC_Os03g29360, LOC_Os06g34420, LOC_Os12g40960, LOC_Os10g21790, LOC_Os11g34330, LOC_Os03g31320, LOC_Os09g31490, LOC_Os12g11520, LOC_Os03g62630, LOC_Os12g31820, LOC_Os11g04420, LOC_Os05g13560, LOC_Os01g40610, LOC_Os07g33570, LOC_Os05g17440,
LOC_Os04g20490, LOC_Os04g07850, LOC_Os01g14760, LOC_Os09g14350, LOC_Os11g44260, LOC_Os06g33320, LOC_Os04g45360, LOC_Os01g38340, LOC_Os02g03690, LOC_Os06g06620, LOC_Os08g32780, LOC_Os05g32290, LOC_Os10g28790, LOC_Os11g39760, LOC_Os02g04740, LOC_Os01g25880, LOC_Os03g53920, LOC_Os02g05140, LOC_Os05g04840, LOC_Os02g38730, LOC_Os07g35700, LOC_Os08g36350, LOC_Os11g06970, LOC_Os12g05370, LOC_Os11g04950,
LOC_Os08g16710, LOC_Os05g27950, LOC_Os11g17100, LOC_Os07g41750, LOC_Os09g32500, LOC_Os05g40180, LOC_Os06g50960, LOC_Os05g03560, LOC_Os07g27120, LOC_Os08g31690, LOC_Os04g11700, LOC_Os07g34610, LOC_Os06g19880, LOC_Os01g17450, LOC_Os10g02610, LOC_Os03g62170, LOC_Os02g29490, LOC_Os06g38050, LOC_Os05g43510, LOC_Os11g32320, LOC_Os07g10180, LOC_Os08g06770, LOC_Os12g42044, LOC_Os06g07700, LOC_Os01g23060,
LOC_Os04g23040, LOC_Os03g03700, LOC_Os11g03610, LOC_Os01g43360, LOC_Os10g02780, LOC_Os02g08060, LOC_Os02g58280, LOC_Os07g32320, LOC_Os03g11890, LOC_Os09g11290, LOC_Os01g59950, LOC_Os12g17560, LOC_Os03g48610, LOC_Os07g41660, LOC_Os08g04480, LOC_Os02g14080, LOC_Os06g34240, LOC_Os11g34770, LOC_Os07g26760, LOC_Os05g37884, LOC_Os09g28750, LOC_Os09g34950, LOC_Os03g59730, LOC_Os11g05280, LOC_Os11g15710,
LOC_Os06g06270, LOC_Os10g26700, LOC_Os01g43250, LOC_Os02g52620, LOC_Os04g35864, LOC_Os04g25260, LOC_Os04g11990, LOC_Os10g22680, LOC_Os01g08020, LOC_Os07g23130, LOC_Os07g43390, LOC_Os05g06960, LOC_Os06g49810, LOC_Os01g01380, LOC_Os06g14580, LOC_Os05g46560, LOC_Os12g26260, LOC_Os03g19040, LOC_Os05g20180, LOC_Os06g08820, LOC_Os02g48760, LOC_Os03g04390, LOC_Os08g40720, LOC_Os01g14190, LOC_Os12g12920,
LOC_Os09g32169, LOC_Os03g51840, LOC_Os03g19620, LOC_Os01g61170, LOC_Os12g07430, LOC_Os01g37880, LOC_Os06g15080, LOC_Os12g16310, LOC_Os02g02050, LOC_Os01g17000, LOC_Os07g43030, LOC_Os04g58980, LOC_Os05g44970, LOC_Os08g31070, LOC_Os05g13550, LOC_Os01g73710, LOC_Os02g10280, LOC_Os03g39380, LOC_Os01g59510, LOC_Os09g36650, LOC_Os07g45810, LOC_Os02g10430, LOC_Os11g06230, LOC_Os04g51850, LOC_Os07g09814,
LOC_Os07g45280, LOC_Os09g13180, LOC_Os07g12760, LOC_Os12g42150, LOC_Os07g13770, LOC_Os01g73040, LOC_Os06g39220, LOC_Os07g31360, LOC_Os05g40750, LOC_Os06g30210, LOC_Os03g14890, LOC_Os06g24640, LOC_Os06g17610, LOC_Os05g13490, LOC_Os07g28400, LOC_Os04g46380, LOC_Os05g23255, LOC_Os09g36540, LOC_Os08g32610, LOC_Os05g01510, LOC_Os12g13130, LOC_Os04g13260, LOC_Os07g01870, LOC_Os02g03460, LOC_Os06g02860,
LOC_Os12g23190, LOC_Os11g41210, LOC_Os12g08140, LOC_Os07g08770, LOC_Os03g58140, LOC_Os06g49310, LOC_Os04g24360, LOC_Os06g49260, LOC_Os08g33960, LOC_Os04g35490, LOC_Os10g22930, LOC_Os08g18894, LOC_Os01g50100, LOC_Os08g09930, LOC_Os11g08640, LOC_Os03g64390, LOC_Os04g46110, LOC_Os01g69290, LOC_Os04g46620, LOC_Os05g17740, LOC_Os01g28200, LOC_Os08g02900, LOC_Os02g15370, LOC_Os11g48064, LOC_Os04g41900,
LOC_Os01g43570, LOC_Os08g15420, LOC_Os06g26080, LOC_Os07g34990, LOC_Os03g54880, LOC_Os03g56850, LOC_Os12g04530, LOC_Os06g19480, LOC_Os12g06420, LOC_Os11g40790, LOC_Os10g21690, LOC_Os11g11750, LOC_Os07g44170, LOC_Os02g01930, LOC_Os01g62730, LOC_Os04g04710, LOC_Os06g51530, LOC_Os09g36060, LOC_Os03g53880, LOC_Os01g36772, LOC_Os01g29030, LOC_Os07g37490, LOC_Os02g32940, LOC_Os08g11270, LOC_Os10g28960,
LOC_Os01g36030, LOC_Os01g50510, LOC_Os10g30250, LOC_Os01g43450, LOC_Os05g01280, LOC_Os02g35110, LOC_Os03g36270, LOC_Os10g08260, LOC_Os02g25400, LOC_Os08g27440, LOC_Os06g04650, LOC_Os02g30350, LOC_Os07g10170, FBA1, LOC_Os08g14310, LOC_Os01g25260, LOC_Os03g50010, LOC_Os03g62530, LOC_Os03g53000, LOC_Os07g31400, LOC_Os04g21060, LOC_Os06g46560, LOC_Os11g02920, LOC_Os09g33450, LOC_Os07g40404,
LOC_Os07g08140, LOC_Os01g08660, LOC_Os09g27734, LOC_Os01g67820, LOC_Os11g09780, LOC_Os09g23894, LOC_Os05g45890, LOC_Os05g05210, LOC_Os04g13160, LOC_Os09g36240, LOC_Os04g58910, LOC_Os08g45140, LOC_Os02g52860, LOC_Os03g24030, LOC_Os05g03500, LOC_Os10g41880, LOC_Os06g37290, LOC_Os01g71190, LOC_Os06g43370, LOC_Os07g07320, LOC_Os03g19520, LOC_Os11g36800, LOC_Os11g41230, LOC_Os05g15810, LOC_Os02g06560,
LOC_Os11g38150, LOC_Os01g68070, LOC_Os02g15280, LOC_Os11g34305, LOC_Os04g21900, LOC_Os03g56980, LOC_Os11g09979, LOC_Os07g35400, LOC_Os12g02780, LOC_Os11g26210, LOC_Os12g25720, LOC_Os04g01130, LOC_Os01g24720, LOC_Os04g12700, LOC_Os10g42100, LOC_Os08g23550, LOC_Os01g53240, LOC_Os08g10280, LOC_Os11g05970, LOC_Os05g39080, LOC_Os04g35390, LOC_Os02g02510, LOC_Os12g29670, LOC_Os08g27630, LOC_Os05g11750,
LOC_Os02g52430, LOC_Os01g68810, LOC_Os01g42710, LOC_Os02g36300, LOC_Os07g26640, LOC_Os11g21870, LOC_Os02g51540, LOC_Os01g34620, LOC_Os01g57082, LOC_Os03g12520, LOC_Os06g27910, LOC_Os08g28030, LOC_Os07g40320, LOC_Os06g17870, LOC_Os01g54030, LOC_Os02g29400, LOC_Os01g11080, LOC_Os11g24012, LOC_Os01g25270, LOC_Os05g43050, LOC_Os05g09360, LOC_Os03g52400, LOC_Os02g18150, LOC_Os01g25610, LOC_Os02g58500,
LOC_Os02g07450, LOC_Os04g11790, LOC_Os10g36710, LOC_Os03g11810, LOC_Os12g43590, LOC_Os01g61520, LOC_Os06g29970, LOC_Os02g09359, LOC_Os07g32530, LOC_Os12g36260, LOC_Os03g33328, LOC_Os01g09420, LOC_Os01g65340, LOC_Os05g28100, LOC_Os05g02560, LOC_Os11g27660, LOC_Os11g13620, LOC_Os05g16960, LOC_Os01g58510, LOC_Os04g16950, LOC_Os10g03540, LOC_Os01g68760, LOC_Os02g19040, LOC_Os06g12410, LOC_Os02g05440,
LOC_Os02g07560, LOC_Os10g15310, LOC_Os03g59510, LOC_Os10g41940, LOC_Os08g09420, LOC_Os05g52080, LOC_Os01g16910, LOC_Os03g46070, LOC_Os04g52510, LOC_Os07g22620, LOC_Os05g07620, LOC_Os01g04250, LOC_Os04g08340, LOC_Os02g04270, LOC_Os06g35470, LOC_Os07g45730, LOC_Os03g64415, LOC_Os02g47610, LOC_Os03g58910, LOC_Os01g42020, ChrSy.fgenesh.gene.51, LOC_Os11g24210, LOC_Os03g27030, LOC_Os03g21419, LOC_Os02g17770,
LOC_Os08g26770, LOC_Os09g32020, LOC_Os05g34640, LOC_Os01g53610, LOC_Os07g06460, LOC_Os07g34820, LOC_Os12g34240, LOC_Os05g49490, LOC_Os11g25330, LOC_Os01g45580, LOC_Os05g05470, LOC_Os01g13840, LOC_Os01g57370, LOC_Os11g19170, LOC_Os01g68710, LOC_Os01g28040, LOC_Os09g36800, LOC_Os04g30810, LOC_Os07g43270, LOC_Os06g10700, LOC_Os10g38970, LOC_Os11g27120, LOC_Os09g08550, LOC_Os02g12600, LOC_Os07g44730,
LOC_Os04g09820, LOC_Os07g23510, LOC_Os03g43850, LOC_Os09g27060, LOC_Os02g13130, LOC_Os06g43044, LOC_Os01g03050, LOC_Os02g14410, LOC_Os07g30469, LOC_Os10g05430, LOC_Os07g44004, LOC_Os03g44800, LOC_Os02g08310, LOC_Os09g36510, LOC_Os02g14870, LOC_Os07g02930, LOC_Os03g61500, LOC_Os02g49610, LOC_Os09g34150, LOC_Os11g15470, LOC_Os07g42820, LOC_Os05g31020, LOC_Os11g34210, LOC_Os09g15680, LOC_Os01g12670,
LOC_Os06g43060, LOC_Os04g24090, LOC_Os05g21110, LOC_Os06g10420, LOC_Os02g47290, LOC_Os07g20160, LOC_Os01g59320, LOC_Os04g23250, LOC_Os03g59350, LOC_Os04g47590, LOC_Os01g54370, LOC_Os03g43670, LOC_Os02g32570, LOC_Os08g44420, LOC_Os06g14390, LOC_Os08g27570, LOC_Os01g55850, LOC_Os02g45080, LOC_Os05g11090, LOC_Os07g07520, LOC_Os09g39840, LOC_Os01g21940, LOC_Os05g07100, LOC_Os11g45150, LOC_Os07g09640,
LOC_Os01g70650, LOC_Os04g40850, LOC_Os06g28470, LOC_Os02g57580, LOC_Os12g32330, LOC_Os11g45430, LOC_Os07g08890, LOC_Os02g32630, LOC_Os04g54820, LOC_Os06g50920, LOC_Os08g03530, LOC_Os01g54610, LOC_Os03g38560, LOC_Os06g11790, LOC_Os10g41360, LOC_Os09g20050, LOC_Os09g38340, LOC_Os09g03540, LOC_Os05g18950, LOC_Os06g46020, LOC_Os02g57980, LOC_Os01g25890, LOC_Os01g49670, LOC_Os01g42540, LOC_Os07g14660,
LOC_Os07g11580, LOC_Os08g29480, LOC_Os03g08624, LOC_Os03g16700, LOC_Os03g05350, LOC_Os06g22150, LOC_Os05g23650, LOC_Os02g27880, LOC_Os01g39134, LOC_Os10g33520, LOC_Os08g13990, LOC_Os08g16680, LOC_Os01g57910, LOC_Os04g55170, LOC_Os12g15450, LOC_Os03g44180, LOC_Os01g03660, LOC_Os06g49980, LOC_Os01g34670, LOC_Os04g56600, LOC_Os04g05940, LOC_Os06g17130, LOC_Os01g12520, LOC_Os07g06060, LOC_Os11g24740,
LOC_Os02g01760, LOC_Os10g42390, LOC_Os07g02760, LOC_Os02g15030, LOC_Os05g25920, LOC_Os07g46160, LOC_Os03g36470, LOC_Os06g40060, LOC_Os12g01230, LOC_Os04g32650, LOC_Os07g40340, LOC_Os04g53340, LOC_Os02g16550, LOC_Os07g18210, LOC_Os07g44930, LOC_Os11g35350, LOC_Os05g22460, LOC_Os01g70590, LOC_Os12g22000, LOC_Os06g47834, LOC_Os03g12320, LOC_Os07g28810, LOC_Os01g45510, LOC_Os02g33720, LOC_Os07g34230,
LOC_Os03g42060, LOC_Os07g13570, LOC_Os07g29740, LOC_Os04g45310, LOC_Os05g37650, LOC_Os07g27290, LOC_Os02g06970, LOC_Os09g33920, LOC_Os12g40380, LOC_Os03g07110, LOC_Os07g42500, LOC_Os02g33440, LOC_Os08g04260, LOC_Os01g43170, LOC_Os03g29260, LOC_Os07g07654, LOC_Os01g27710, LOC_Os03g10460, LOC_Os11g08420, LOC_Os05g50410, LOC_Os03g51170, LOC_Os03g48060, LOC_Os02g28030, LOC_Os04g38980, LOC_Os10g22580,
LOC_Os03g27950, LOC_Os09g08580, LOC_Os10g11750, LOC_Os01g10290, LOC_Os06g24550, LOC_Os04g27960, LOC_Os05g08530, LOC_Os06g19460, LOC_Os08g41860, LOC_Os08g05530, LOC_Os05g15220, LOC_Os12g40790, LOC_Os08g39430, LOC_Os04g32290, LOC_Os02g09150, LOC_Os06g39100, LOC_Os06g08960, LOC_Os04g20320, LOC_Os10g30580, LOC_Os02g16030, LOC_Os11g08950, LOC_Os05g36050, LOC_Os02g20150, LOC_Os01g13050, LOC_Os01g09280,
LOC_Os02g50760, LOC_Os05g07130, LOC_Os03g32090, LOC_Os04g44380, LOC_Os05g34460, LOC_Os11g33190, LOC_Os07g05230, LOC_Os11g05500, LOC_Os03g47870, LOC_Os12g14132, LOC_Os04g22130, LOC_Os11g19250, LOC_Os04g11830, LOC_Os03g28420, LOC_Os02g11020, LOC_Os04g32430, LOC_Os12g17730, LOC_Os05g34570, LOC_Os07g10250, LOC_Os01g11480, LOC_Os04g46010, LOC_Os09g06870, LOC_Os02g27720, LOC_Os09g18450, LOC_Os03g55340,
LOC_Os04g23660, LOC_Os12g36110, LOC_Os04g32510, LOC_Os07g05650, LOC_Os09g02130, LOC_Os06g51180, LOC_Os04g03360, LOC_Os06g37490, LOC_Os08g24210, LOC_Os02g37470, LOC_Os12g14126, LOC_Os01g56430, LOC_Os05g11230, LOC_Os02g32020, LOC_Os03g40390, LOC_Os02g27290, LOC_Os08g36820, LOC_Os08g38220, LOC_Os07g19110, LOC_Os01g28580, LOC_Os07g26520, LOC_Os02g13770, LOC_Os08g14010, LOC_Os11g43450, LOC_Os04g05840,
LOC_Os06g17210, LOC_Os03g49680, LOC_Os08g22840, LOC_Os07g33220, LOC_Os05g10625, LOC_Os01g27160, LOC_Os07g05620, LOC_Os05g07590, LOC_Os02g25760, LOC_Os12g09010, LOC_Os01g50560, LOC_Os12g07850, LOC_Os05g19250, LOC_Os07g39760, LOC_Os02g52220, LOC_Os05g08740, LOC_Os02g06580, LOC_Os02g24134, LOC_Os03g50540, LOC_Os04g18640, LOC_Os01g14310, LOC_Os05g08710, LOC_Os05g18480, LOC_Os09g01050, LOC_Os02g53390,
LOC_Os08g08380, LOC_Os05g01080, LOC_Os09g20340, LOC_Os11g21990, LOC_Os01g09212, LOC_Os05g39374, LOC_Os06g31400, LOC_Os05g45410, LOC_Os09g12600, LOC_Os01g19160, LOC_Os03g33819, LOC_Os09g29190, LOC_Os07g36640, LOC_Os01g63260, LOC_Os10g20300, LOC_Os01g12230, LOC_Os01g64990, LOC_Os09g06760, LOC_Os02g21040, LOC_Os01g05530, LOC_Os03g13310, LOC_Os08g33540, LOC_Os02g15540, LOC_Os05g41800, LOC_Os02g22374,
LOC_Os05g42424, LOC_Os09g28380, LOC_Os10g35010, LOC_Os10g28260, LOC_Os08g14480, LOC_Os03g44720, LOC_Os10g41470, LOC_Os01g44270, LOC_Os01g69240, LOC_Os07g09910, LOC_Os03g55140, LOC_Os03g24610, LOC_Os02g08200, LOC_Os07g38720, LOC_Os07g25140, LOC_Os02g27580, LOC_Os08g39060, LOC_Os03g01840, LOC_Os06g45360, LOC_Os03g27003, LOC_Os07g47194, LOC_Os10g10310, LOC_Os06g36920, LOC_Os03g22740, LOC_Os10g38000,
LOC_Os07g10660, LOC_Os03g60740, LOC_Os10g25670, LOC_Os03g01100, LOC_Os06g04630, LOC_Os05g46450, LOC_Os12g35490, LOC_Os02g45030, LOC_Os07g39000, LOC_Os11g47960, LOC_Os06g45310, LOC_Os08g32690, LOC_Os01g47620, LOC_Os09g30410, LOC_Os08g14970, LOC_Os03g41330, LOC_Os01g57450, LOC_Os08g31810, LOC_Os03g15200, LOC_Os11g10200, LOC_Os05g02960, LOC_Os12g17310, LOC_Os03g38790, LOC_Os09g25910, LOC_Os05g33900,
LOC_Os11g02090, LOC_Os02g48880, LOC_Os03g60630, LOC_Os02g36560, LOC_Os05g04750, LOC_Os05g30900, LOC_Os02g12570, LOC_Os04g08210, LOC_Os07g17250, LOC_Os04g39770, LOC_Os09g33710, LOC_Os03g52450, LOC_Os07g23970, LOC_Os03g02480, LOC_Os05g37760, LOC_Os07g30950, LOC_Os06g40420, LOC_Os02g24240, LOC_Os08g02570, LOC_Os05g03400, LOC_Os05g07010, LOC_Os04g05060, LOC_Os07g30750, LOC_Os02g56910, LOC_Os02g11120,
LOC_Os05g50690, LOC_Os08g16350, LOC_Os09g07730, LOC_Os12g09280, LOC_Os08g34910, LOC_Os08g04610, LOC_Os10g29420, LOC_Os12g22460, LOC_Os05g24260, LOC_Os06g42250, LOC_Os12g26350, LOC_Os06g08840, LOC_Os09g34910, LOC_Os02g16560, LOC_Os09g15280, LOC_Os05g25760, LOC_Os03g53260, LOC_Os10g22000, LOC_Os04g19790, LOC_Os09g38360, LOC_Os06g09380, LOC_Os08g43070, LOC_Os01g64060, LOC_Os02g50420, LOC_Os10g42439,
LOC_Os10g35780, LOC_Os07g44299, LOC_Os12g42670, LOC_Os12g04130, LOC_Os03g31010, LOC_Os04g10730, LOC_Os02g26294, LOC_Os05g31680, LOC_Os08g06600, LOC_Os01g58740, LOC_Os12g41560, LOC_Os10g35280, LOC_Os04g39360, LOC_Os05g44980, LOC_Os10g02140, LOC_Os07g20510, LOC_Os05g48670, LOC_Os07g04220, LOC_Os04g39570, LOC_Os01g27820, LOC_Os07g07010, LOC_Os07g35660, LOC_Os10g33820, LOC_Os06g10540, LOC_Os03g22120,
LOC_Os04g58390, LOC_Os12g14830, LOC_Os03g16480, LOC_Os05g26550, LOC_Os10g20630, LOC_Os04g43190, LOC_Os10g35270, LOC_Os01g40120, LOC_Os01g31870, LOC_Os09g32120, LOC_Os07g47910, LOC_Os11g31570, LOC_Os06g19970, LOC_Os11g08480, LOC_Os01g61110, LOC_Os12g40030, LOC_Os06g47680, LOC_Os07g49050, LOC_Os08g05520, LOC_Os10g38930, LOC_Os06g07896, LOC_Os05g34970, LOC_Os06g11370, LOC_Os05g31390, LOC_Os10g34820,
LOC_Os05g12120, LOC_Os09g25240, LOC_Os08g10930, LOC_Os06g23300, LOC_Os04g53620, LOC_Os02g34940, LOC_Os10g29940, LOC_Os01g15390, WRKY51, LOC_Os01g01330, LOC_Os12g43610, LOC_Os03g13190, LOC_Os03g32150, LOC_Os01g14280, LOC_Os09g03980, LOC_Os03g61130, LOC_Os05g13860, LOC_Os05g46520, LOC_Os03g38440, LOC_Os04g29950, LOC_Os12g07650, LOC_Os02g48510, LOC_Os06g11700, LOC_Os08g36800, LOC_Os07g28830

Regulon: LOC_Os02g55380 targets
